Path2Models BMID000000141515: Nitrogen metabolism
Organism: Vulcanisaeta distributa (strain DSM 14429 / JCM 11212 / NBRC 100878 / IC-017)
20 reactions and 26 genes.
The model assigns no subsystems; reactions are grouped by the KEGG pathway of their KEGG reaction, so a group may be only a fragment of its pathway. Arrows are two-way because the pipeline did not curate directions.

1. L-Glutamate:ammonia ligase (ADP-forming) (MNXR32767_i), EC 6.3.1.2
   H(+) + L-glutamine zwitterion + ADP + phosphate <-> NH4(+) + ATP + L-glutamate  (intracellular)
   Genes: VDIS_RS03555 [Vdis_0723] or MetaCyc_GHT7_735_MONOMER

2. L-Glutamate:NADP+ oxidoreductase (transaminating) (MNXR31609_i), EC 1.4.1.13
   H(+) + 2-oxoglutarate + L-glutamine zwitterion + NADPH <-> NADP(+) + 2 L-glutamate  (intracellular)
   Genes: VDIS_RS08500 [Vdis_1723] or VDIS_RS00995 [Vdis_0203] or VDIS_RS07940 [Vdis_1616] or VDIS_RS09070 [Vdis_1840] or VDIS_RS12260 [Vdis_2492] or MetaCyc_GHT7_693_MONOMER

3. L-glutamate:NAD+ oxidoreductase (transaminating) (MNXR31608_i), EC 1.4.1.14
   H(+) + NADH(2-) + 2-oxoglutarate + L-glutamine zwitterion <-> NAD(+) + 2 L-glutamate  (intracellular)
   Genes: VDIS_RS08500 [Vdis_1723] or VDIS_RS00995 [Vdis_0203] or VDIS_RS07940 [Vdis_1616] or VDIS_RS09070 [Vdis_1840] or VDIS_RS12260 [Vdis_2492]

4. L-glutamate:NAD+ oxidoreductase (deaminating) (MNXR32818_i), EC 1.4.1.2, 1.4.1.3, 1.4.1.4
   H2O + NAD(+) + L-glutamate <-> H(+) + NADH(2-) + NH4(+) + 2-oxoglutarate  (intracellular)
   Genes: VDIS_RS09070 [Vdis_1840] or VDIS_RS00995 [Vdis_0203] or VDIS_RS07940 [Vdis_1616] or VDIS_RS08500 [Vdis_1723] or VDIS_RS12260 [Vdis_2492]

5. L-Glutamate:NADP+ oxidoreductase (deaminating) (MNXR33333_i), EC 1.4.1.13, 1.4.1.2, 1.4.1.3, 1.4.1.4
   H2O + NADP(+) + L-glutamate <-> H(+) + NH4(+) + 2-oxoglutarate + NADPH  (intracellular)
   Genes: VDIS_RS09070 [Vdis_1840] or VDIS_RS00995 [Vdis_0203] or VDIS_RS07940 [Vdis_1616] or VDIS_RS08500 [Vdis_1723] or VDIS_RS12260 [Vdis_2492] or MetaCyc_GHT7_693_MONOMER

6. L-glutamate:ferredoxin oxidoreductase (transaminating) (MNXR35431_i), EC 1.4.7.1
   2 H(+) + 2 reduced ferredoxin + 2-oxoglutarate + L-glutamine zwitterion <-> 2 oxidized ferredoxin + 2 L-glutamate  (intracellular)
   Genes: MetaCyc_GHT7_357_MONOMER

7. nitrite:ferredoxin oxidoreductase (MNXR7602_i), EC 1.7.7.2
   nitrite + 2 oxidized ferredoxin + H2O <-> 2 reduced ferredoxin + nitrate  (intracellular)
   Genes: narJ [Vdis_1439] or narH [Vdis_1440] or VDIS_RS07090 [Vdis_1441] or narI [Vdis_1442] or VDIS_RS10320 [Vdis_2094] or MetaCyc_GHT7_1464_MONOMER or MetaCyc_GHT7_2135_MONOMER

8. nitrite:acceptor oxidoreductase (MNXR56726_i), EC 1.7.99.4
   nitrite + H2O + an oxidized electron acceptor <-> nitrate + AH2  (intracellular)
   Genes: narJ [Vdis_1439] or narH [Vdis_1440] or VDIS_RS07090 [Vdis_1441] or narI [Vdis_1442] or VDIS_RS10320 [Vdis_2094] or MetaCyc_GHT7_1464_MONOMER or MetaCyc_GHT7_2135_MONOMER or MetaCyc_GHT7_1463_MONOMER or MetaCyc_GHT7_1465_MONOMER

9. nitrite:NAD+ oxidoreductase (MNXR10236_i), EC 1.17.3.2, 1.7.1.1, 1.7.1.2
   H(+) + NADH(2-) + nitrate <-> nitrite + H2O + NAD(+)  (intracellular)
   Genes: narJ [Vdis_1439] or narH [Vdis_1440] or VDIS_RS07090 [Vdis_1441] or narI [Vdis_1442] or VDIS_RS10320 [Vdis_2094]

10. nitrous-oxide:NAD+ oxidoreductase (MNXR3817_i), EC 1.7.1.14, 1.7.2.5, 1.7.99.7
   H2O + dinitrogen oxide + NAD(+) <-> H(+) + NADH(2-) + 2 nitric oxide  (intracellular)
   Genes: VDIS_RS07140 [Vdis_1451]

11. nitrous-oxide:ferricytochrome-c oxidoreductase (MNXR14561_i), EC 1.7.2.5
   H2O + 2 ferricytochrome c + dinitrogen oxide <-> 2 H(+) + 2 nitric oxide + 2 ferrocytochrome c  (intracellular)
   Genes: VDIS_RS07140 [Vdis_1451]

12. nitrous-oxide:NADP+ oxidoreductase (MNXR9366_i), EC 1.7.1.14, 1.7.2.5
   H2O + NADP(+) + dinitrogen oxide <-> H(+) + 2 nitric oxide + NADPH  (intracellular)
   Genes: VDIS_RS07140 [Vdis_1451] or MetaCyc_GHT7_1474_MONOMER

13. R09808 (MNXR19022_i), EC 1.7.1.14
   dinitrogen oxide + dinitrogen <-> hydrogen azide + nitric oxide  (intracellular)
   Genes: VDIS_RS07140 [Vdis_1451]

14. R09809 (MNXR19023_i), EC 1.7.1.14
   H2O + dinitrogen oxide <-> NH4(+) + nitric oxide  (intracellular)
   Genes: VDIS_RS07140 [Vdis_1451]

15. Carbon-dioxide:ammonia ligase (ADP-forming,carbamate-phosphorylating) (MNXR6370_i), EC 6.3.4.16
   3 H(+) + carbamoyl phosphate(2-) + 2 ADP + phosphate <-> CO(2) + NH4(+) + H2O + 2 ATP  (intracellular)
   Genes: VDIS_RS03710 [Vdis_0753] or MetaCyc_GHT7_209_MONOMER or MetaCyc_GHT7_210_MONOMER

16. carbonate hydro-lyase (carbon-dioxide-forming) (MNXR2856_i), EC 1.6.5.4, 4.2.1.1
   H(+) + bicarbonate <-> CO(2) + H2O  (intracellular)

17. Nitrile aminohydrolase (MNXR14622_i), EC 3.5.5.1, 3.5.5.2, 3.5.5.5, 3.5.5.7
   2 H2O + a nitrile <-> NH4(+) + fatty acid anion  (intracellular)
   Genes: MetaCyc_GHT7_2066_MONOMER or MetaCyc_GHT7_2518_MONOMER

18. Formamide amidohydrolase (MNXR2273_i), EC 3.5.1.49
   formamide + H2O <-> NH4(+) + formate  (intracellular)
   Genes: MetaCyc_GHT7_1713_MONOMER

19. nitrite:NADP+ oxidoreductase (MNXR6576_i), EC 1.7.1.1, 1.7.1.2, 1.7.1.3
   H(+) + nitrate + NADPH <-> nitrite + H2O + NADP(+)  (intracellular)
   Genes: narJ [Vdis_1439] or narH [Vdis_1440] or VDIS_RS07090 [Vdis_1441] or narI [Vdis_1442] or VDIS_RS10320 [Vdis_2094] or MetaCyc_GHT7_1464_MONOMER or MetaCyc_GHT7_2135_MONOMER

20. ATP:carbamate phosphotransferase (MNXR5992_i), EC 2.7.2.2, 6.3.4.16
   ATP + carbamate <-> carbamoyl phosphate(2-) + ADP  (intracellular)
   Genes: VDIS_RS03710 [Vdis_0753]

Genes: VDIS_RS08500, VDIS_RS00995, VDIS_RS07940, VDIS_RS09070, VDIS_RS12260, MetaCyc_GHT7_693_MONOMER, VDIS_RS03555, MetaCyc_GHT7_735_MONOMER, narJ, narH, VDIS_RS07090, narI, VDIS_RS10320, MetaCyc_GHT7_1464_MONOMER, MetaCyc_GHT7_2135_MONOMER, MetaCyc_GHT7_1463_MONOMER, MetaCyc_GHT7_1465_MONOMER, VDIS_RS03710, VDIS_RS07140, MetaCyc_GHT7_209_MONOMER, MetaCyc_GHT7_210_MONOMER, MetaCyc_GHT7_1474_MONOMER, MetaCyc_GHT7_2066_MONOMER, MetaCyc_GHT7_2518_MONOMER, MetaCyc_GHT7_1713_MONOMER, MetaCyc_GHT7_357_MONOMER